# Cell wall organisation > cutin and suberin > cutin polyester biosynthesis > cutin synthase (CD)

Organism: Arabidopsis thaliana
Source: MapMan bin assignment (MapMan store resource 532)

Genes assigned to this bin (4):
AT4G28780, AT5G18430, AT5G33370, LTL1

Identifier: 21.9.5.2
Parent bin: Cell wall organisation > cutin and suberin > cutin polyester biosynthesis
